# Starch and sucrose metabolism - Bombus fervidus (golden northern bumble bee)
KEGG pathway bfer00500
Organism: Bombus fervidus (golden northern bumble bee)
The steps and any description are KEGG's general ones. This genome's genes are matched to them by orthology.
Only part of this genome's gene assignments is listed here.
Class: Metabolism > Carbohydrate metabolism

## Reactions
- D-Glucose 1-phosphate <=> D-Glucose 6-phosphate (R08639, EC 5.4.2.2). Catalysed by phosphoglucomutase: Pgm1 (139990756).
- D-Glucose => D-Glucose 6-phosphate. ATP + D-Glucose <=> ADP + D-Glucose 6-phosphate (R00299, EC 2.7.1.1). Catalysed by hexokinase: LOC139990330 (139990330), Hex-a (139991144).
- UDP-glucose + D-Glucose 6-phosphate => alpha,alpha'-Trehalose 6-phosphate. UDP-glucose + alpha-D-Glucose 6-phosphate <=> UDP + alpha,alpha'-Trehalose 6-phosphate (R02737, EC 2.4.1.15). Catalysed by trehalose 6-phosphate synthase/phosphatase: Tps1 (139987039).
- alpha,alpha'-Trehalose 6-phosphate => alpha,alpha-Trehalose. alpha,alpha'-Trehalose 6-phosphate + H2O <=> alpha,alpha-Trehalose + Orthophosphate (R02778, EC 3.1.3.12). Catalysed by trehalose 6-phosphate synthase/phosphatase: Tps1.
- D-Fructose => D-Fructose 6-phosphate. ATP + D-Fructose <=> ADP + D-Fructose 6-phosphate (R00760, EC 2.7.1.1). Catalysed by hexokinase: LOC139990330, Hex-a.
